D-ribose degradation in Entamoeba histolytica HM-1:IMSS

Class: Carbohydrate metabolism. Proteins placed by automatic annotation (unreviewed entries).

Sub-pathway: D-ribose 5-phosphate from beta-D-ribopyranose
Step 2 of 2: ribokinase (EC 2.7.1.15). Genes: EHI_138020 (C4LZG2)
  D-ribose + ATP = D-ribose 5-phosphate + ADP + H(+) [RHEA:13697]
